MapMan bin: RNA biosynthesis > RNA polymerase II-dependent transcription > transcription co-activation > TFIId complex > component TAF11
Species: Magnolia biondii
Database: MapMan bin assignment (PLAZA 5.0)
Identifier: 15.3.4.2.7
Parent bin: RNA biosynthesis > RNA polymerase II-dependent transcription > transcription co-activation > TFIId complex

Genes assigned to this bin (1):
- MBI06_g30999_MAGBIO
